Predicted complex ANOS1-ZBTB1-ZFP37
Organism: Homo sapiens
Complex Portal accession: CPX-20228

Components:
- ANOS1 (Anosmin-1, UniProt P23352)
- ZBTB1 (Zinc finger and BTB domain-containing protein 1, UniProt Q9Y2K1)
- ZFP37 (Zinc finger protein 37 homolog, UniProt Q9Y6Q3)

hu.MAP: huMAP3_02861.1
Evidence: machine learning method evidence used in automatic assertion (ECO:0008004)